# Solute transport > channels > anion channel (SLAC)

Organism: Solanum lycopersicum
Source: MapMan bin assignment (PLAZA 5.0)

Genes assigned to this bin (7):
LOC101256903, LOC101266554, LOC101251857, LOC101260348, LOC101261097, LOC101257786, LOC101246923

Identifier: 24.3.10
Parent bin: Solute transport > channels
